Notch signaling pathway - Microcaecilia unicolor
KEGG pathway muo04330
Organism: Microcaecilia unicolor (Eukaryotes > Animals > Amphibians > Gymnophiona)
Derived from the reference map by orthology, which does not show that the pathway is active here.
Class: Environmental Information Processing > Signal transduction

## Interactions and regulation (reference wiring, genes placed by orthology)
RFNG/MFNG/LFNG activates and inhibits NOTCH1/NOTCH3/115466181 [NOTCH1].
NOTCH1/NOTCH3/115466181 [NOTCH1] activates DTX3 group (DTX3, DTX3L, DTX1, DTX4, DTX2, 115458863 [DTX]).
NOTCH1/NOTCH3/115466181 [NOTCH1] is linked to RBPJ/RBPJL via Notch intracellular domain.
RBPJ/RBPJL induces expression of HES1 group (HES1, HES4, 115458418 [HES1], 115482416 [HES5]), HEY1/HEY2 and NRARP.
RBPJ/RBPJL binds SNW1/115458954 [SNW1].
JAG1/JAG2/115479944 [JAG1] activates and inhibits NOTCH1/NOTCH3/115466181 [NOTCH1].
ADAM17 activates NOTCH1/NOTCH3/115466181 [NOTCH1].
NUMB/NUMBL inhibits NOTCH1/NOTCH3/115466181 [NOTCH1].
ITCH inhibits NOTCH1/NOTCH3/115466181 [NOTCH1] by ubiquitination.
The complex of PSEN1/115465463 [PSEN2] + PSENEN/115467935 [PSENEN] + NCSTN activates NOTCH1/NOTCH3/115466181 [NOTCH1].
The complex of EP300 group (EP300, CREBBP, KAT2B, 115471985 [PCAF]) + MAML3/MAML2/MAML1 activates RBPJ/RBPJL.
DVL2/DVL3/DVL1 inhibits NOTCH1/NOTCH3/115466181 [NOTCH1].
SPEN inhibits RBPJ/RBPJL.
The complex of HDAC2/HDAC1 + CTBP1/CTBP2/115476923 [CTBP] inhibits RBPJ/RBPJL.
HES1/HES4/115458418 [HES1] inhibits RBPJ/RBPJL.
The complex of HDAC2/HDAC1 + TLE4 inhibits RBPJ/RBPJL.
The complex of HDAC2/HDAC1 + CIRSR + 115479673 [NCOR2] inhibits RBPJ/RBPJL.
NRARP inhibits RBPJ/RBPJL.
ATXN1L/ATXN1 inhibits RBPJ/RBPJL.

## Genes
DVL2 (115457770): segment polarity protein dishevelled [K02353]
DVL3 (115478711): segment polarity protein dishevelled [K02353]
DVL1 (115482477): segment polarity protein dishevelled [K02353]
115466181: Notch 1 [K02599]
NOTCH1 (115473034): Notch 1 [K02599]
CTBP1 (115461344): C-terminal-binding protein 1 isoform X1 [K04496; EC 1.1.1.428]
CTBP2 (115471023): C-terminal-binding protein 2 [K04496; EC 1.1.1.428]
115476923: C-terminal-binding protein 2-like [K04496; EC 1.1.1.428]
TLE4 (115463313): transducin-like enhancer protein 4 isoform X1 [K04497]
EP300 (115470105): LOW QUALITY PROTEIN: histone acetyltransferase p300 [K04498; EC 2.3.1.48]
CREBBP (115475663): CREB-binding protein [K04498; EC 2.3.1.48]
PSEN1 (115477778): presenilin 1 [K04505; EC 3.4.23.-]
115465463: presenilin 2 [K04522; EC 3.4.23.-]
ITCH (115476731): E3 ubiquitin-protein ligase Itchy homolog isoform X1 [K05632; EC 2.3.2.26]
RFNG (115471556): beta-1,3-N-acetylglucosaminyltransferase radical fringe isoform X1 [K05948; EC 2.4.1.222]
MFNG (115474676): beta-1,3-N-acetylglucosaminyltransferase manic fringe [K05948; EC 2.4.1.222]
LFNG (115476246): beta-1,3-N-acetylglucosaminyltransferase lunatic fringe [K05948; EC 2.4.1.222]
JAG1 (115465675): jagged-1 [K06052]
115479944: jagged-1 [K06052]
RBPJ (115461457): recombining binding protein suppressor of hairless [K06053]
RBPJL (115475567): recombining binding protein suppressor of hairless [K06053]
115458418: transcription factor HES-5-like [K06054]
HES1 (115478617): transcription factor HES-1 [K06054]
HES4 (115482559): transcription factor HES-4 [K06054]
115482416: transcription factor HES-5-like [K06055]
NUMB (115477155): numb [K06057]
NUMBL (115480797): numb [K06057]
115458863: E3 ubiquitin-protein ligase DTX1-like [K06058; EC 2.3.2.27]
DTX3 (115465837): probable E3 ubiquitin-protein ligase DTX3 [K06058; EC 2.3.2.27]
DTX3L (115473955): E3 ubiquitin-protein ligase DTX3L [K06058; EC 2.3.2.27]
DTX1 (115479764): E3 ubiquitin-protein ligase DTX1 [K06058; EC 2.3.2.27]
DTX4 (115481777): E3 ubiquitin-protein ligase DTX4 [K06058; EC 2.3.2.27]
DTX2 (115482507): probable E3 ubiquitin-protein ligase DTX2 isoform X1 [K06058; EC 2.3.2.27]
ADAM17 (115467158): disintegrin and metalloproteinase domain-containing protein 17 [K06059; EC 3.4.24.86]
MAML3 (115461691): mastermind [K06061]
MAML2 (115468479): mastermind [K06061]
MAML1 (115476841): mastermind [K06061]
KAT2B (115469946): histone acetyltransferase KAT2B isoform X1 [K06062; EC 2.3.1.48]
115471985: LOW QUALITY PROTEIN: histone acetyltransferase KAT2A-like [K06062; EC 2.3.1.48]
115458954: SNW domain-containing protein 1 [K06063]
SNW1 (115477284): SNW domain-containing protein 1 [K06063]
115479673: nuclear receptor co-repressor 2 [K06065]
CIRSR (115473916): CBF1 interacting corepressor [K06066]
HDAC2 (115467347): histone deacetylase 2 [K06067; EC 3.5.1.98]
HDAC1 (115480755): histone deacetylase 1 [K06067; EC 3.5.1.98]
115467935: presenilin enhancer 2 [K06170]
PSENEN (115475910): presenilin enhancer 2 [K06170]
NCSTN (115457830): nicastrin [K06171]
HEY1 (115460396): hairy and enhancer of split related with YRPW motif [K09091]
HEY2 (115465110): hairy and enhancer of split related with YRPW motif [K09091]
NOTCH3 (115466134): Notch 3 [K20995]
JAG2 (115477052): jagged-2 [K21635]
ATXN1L (115471008): ataxin-1 [K23616]
ATXN1 (115475513): ataxin-1 [K23616]
SPEN (115456846): Msx2-interacting protein [K25100]
NRARP (115472595): Notch-regulated ankyrin repeat-containing protein [K26480]
